Methane metabolism - Leucobacter rhizosphaerae
KEGG pathway lrp00680
Organism: Leucobacter rhizosphaerae (Prokaryotes > Bacteria > Actinomycetota > Leucobacter)
The steps and any description are KEGG's general ones. This genome's genes are matched to them by orthology.
Class: Metabolism > Energy metabolism

Methane is metabolized principally by methanotrophs and methanogens in the global carbon cycle. Methanotrophs consume methane as the only source of carbon, while methanogens produce methane as a metabolic byproduct. Methylotrophs, which are microorganisms that can obtain energy for growth by oxidizing one-carbon compounds, such as methanol and methane, are situated between methanotrophs and methanogens. Methanogens can obtain energy for growth by converting a limited number of substrates to methane under anaerobic conditions. Three types of methanogenic pathways are known: CO2 to methane, methanol to methane, and acetate to methane. Methanogens use 2-mercaptoethanesulfonate (CoM; coenzyme M) as the terminal methyl carrier in methanogenesis and have four enzymes for CoM biosynthesis. Coenzyme B-Coenzyme M heterodisulfide reductase (Hdr), requiring for the final reaction steps of methanogenic pathway, is divided into two types: cytoplasmic HdrABC in most methanogens and membrane-bound HdrED in Methanosarcina species. In methanotrophs and methyltrophs methane is oxidized to form formaldehyde, which is at the diverging point for further oxidation to CO2 for energy source and assimilation for biosynthesis. There are three pathways that convert formaldehyde to C2 or C3 compounds: serine pathway, ribulose monophosphate pathway, and xylulose monophosphate pathway. The first two pathways are found in prokaryotes and the third is found in yeast. As a special case of methylotrophs, various amines can be used as carbon sources in trimethylamine metabolism.

Serine biosynthesis, glycerate-3P => serine (module M00020, complete in this genome):
Step 1: 3-Phospho-D-glycerate => 3-Phosphonooxypyruvate. 3-Phospho-D-glycerate + NAD+ <=> 3-Phosphonooxypyruvate + NADH + H+ (R01513, EC 1.1.1.95). Catalysed by D-3-phosphoglycerate dehydrogenase / 2-oxoglutarate reductase: serA (MUN76_00470), MUN76_08920, MUN76_08950, MUN76_09410.
Step 2: 3-Phosphonooxypyruvate => O-Phospho-L-serine. O-Phospho-L-serine + 2-Oxoglutarate <=> 3-Phosphonooxypyruvate + L-Glutamate (R04173, EC 2.6.1.52). Catalysed by phosphoserine aminotransferase: serC (MUN76_13115).
Step 3: O-Phospho-L-serine => L-Serine. O-Phospho-L-serine + H2O <=> L-Serine + Orthophosphate (R00582, EC 3.1.3.3). Catalysed by phosphoserine phosphatase: serB (MUN76_03075).

Formaldehyde assimilation, ribulose monophosphate pathway (module M00345, partly present):
Step 1: D-Ribulose 5-phosphate + Formaldehyde => D-arabino-Hex-3-ulose 6-phosphate. Reaction R05338. No gene is listed for this step.
Step 2: D-arabino-Hex-3-ulose 6-phosphate => D-Fructose 6-phosphate. Reaction R05339. No gene is listed for this step.
Step 3: D-Fructose 6-phosphate => D-Fructose 1,6-bisphosphate. ATP + D-Fructose 6-phosphate <=> ADP + D-Fructose 1,6-bisphosphate (R00756, EC 2.7.1.11). Catalysed by ATP-dependent phosphofructokinase / diphosphate-dependent phosphofructokinase: MUN76_06650.
Step 4: D-Fructose 1,6-bisphosphate <=> D-Glyceraldehyde 3-phosphate. D-Fructose 1,6-bisphosphate <=> Glycerone phosphate + D-Glyceraldehyde 3-phosphate (R01068, EC 4.1.2.13). Catalysed by fructose-bisphosphate aldolase, class II: MUN76_00305, fbaA (MUN76_14000).

Further reactions:
* Glycine => L-Serine. 5,10-Methylenetetrahydrofolate + Glycine + H2O <=> Tetrahydrofolate + L-Serine (R00945, EC 2.1.2.1). Catalysed by glycine hydroxymethyltransferase: MUN76_07260.
* 2-Phospho-D-glycerate <=> Phosphoenolpyruvate. 2-Phospho-D-glycerate <=> Phosphoenolpyruvate + H2O (R00658, EC 4.2.1.11). Catalysed by enolase 1/2/3: eno (MUN76_15095).
* Oxaloacetate => (S)-Malate. (S)-Malate + NAD+ <=> Oxaloacetate + NADH + H+ (R00342, EC 1.1.1.37). Catalysed by malate dehydrogenase: MUN76_00890.
* Acetate <=> Acetyl phosphate. ATP + Acetate <=> ADP + Acetyl phosphate (R00315, EC 2.7.2.1). Catalysed by acetate kinase: MUN76_07015.
* Acetyl phosphate <=> Acetyl-CoA. Acetyl-CoA + Orthophosphate <=> CoA + Acetyl phosphate (R00230, EC 2.3.1.8). Catalysed by phosphate acetyltransferase: pta (MUN76_07020).
* Acetate <=> Acetyl-CoA. ATP + Acetate + CoA <=> AMP + Diphosphate + Acetyl-CoA (R00235, EC 6.2.1.1). Catalysed by acetyl-CoA synthetase: acs (MUN76_06970), MUN76_12130.
* (2R)-3-Sulfolactate => 3-Sulfopyruvate. (2R)-3-Sulfolactate + NAD+ <=> 3-Sulfopyruvate + NADH + H+ (R07136, EC 1.1.1.37). Catalysed by malate dehydrogenase: MUN76_00890.
* D-Fructose 1,6-bisphosphate => D-Fructose 6-phosphate. D-Fructose 1,6-bisphosphate + H2O <=> D-Fructose 6-phosphate + Orthophosphate (R00762, EC 3.1.3.11). Catalysed by fructose-1,6-bisphosphatase II: glpX (MUN76_14005).
* L-Serine => 5,10-Methylenetetrahydromethanopterin. L-Serine + 5,6,7,8-Tetrahydromethanopterin <=> 5,10-Methylenetetrahydromethanopterin + Glycine + H2O (R09099, EC 2.1.2.1). Catalysed by glycine hydroxymethyltransferase: MUN76_07260.
* 2-Phospho-D-glycerate <=> 3-Phospho-D-glycerate (R01518, EC 5.4.2.11). Catalysed by 2,3-bisphosphoglycerate-dependent phosphoglycerate mutase: MUN76_13325.
* S-(Hydroxymethyl)glutathione => S-Formylglutathione. S-(Hydroxymethyl)glutathione + NAD+ <=> S-Formylglutathione + NADH + H+ (R06983, EC 1.1.1.284). Catalysed by S-(hydroxymethyl)glutathione dehydrogenase / alcohol dehydrogenase: MUN76_06325, MUN76_08355, MUN76_08365, MUN76_11725, MUN76_11875.

Compounds on the reference map, across all species:
CO2; Pyruvate; Acetyl-CoA; Acetate; Oxaloacetate; Glycine; Glyoxylate; Formate; L-Serine; Formaldehyde; Phosphoenolpyruvate; L-Tyrosine; D-Fructose 6-phosphate; Tetrahydrofolate; Glycerone phosphate; D-Glyceraldehyde 3-phosphate; Methanol; 5,10-Methylenetetrahydrofolate; (S)-Malate; Hydroxypyruvate; Glycerone; 3-Phospho-D-glycerate; D-Ribulose 5-phosphate; Methylamine; Acetyl phosphate; D-Xylulose 5-phosphate; CO; D-Glycerate; 2-Oxoadipate; D-Fructose 1,6-bisphosphate; Tyramine; Dimethylamine; Trimethylamine; Sulfoacetaldehyde; 2-Phospho-D-glycerate; Methanofuran; Coenzyme F420; Formylmethanofuran; O-Phospho-L-serine; S-Formylglutathione; N-Methyl-L-glutamate; Reduced coenzyme F420; Trimethylamine N-oxide; 5,6,7,8-Tetrahydromethanopterin; 5-Formyl-5,6,7,8-tetrahydromethanopterin; Methane; 3-Phosphonooxypyruvate; Coenzyme M; 2-(Methylthio)ethanesulfonate; 5,10-Methenyltetrahydromethanopterin; L-Malyl-CoA; 5,10-Methylenetetrahydromethanopterin; 5-Methyl-5,6,7,8-tetrahydromethanopterin; Coenzyme B; 5-Amino-6-(1-D-ribitylamino)uracil; Coenzyme M 7-mercaptoheptanoylthreonine-phosphate heterodisulfide; 3-Sulfopyruvate; D-arabino-Hex-3-ulose 6-phosphate; (2R)-O-Phospho-3-sulfolactate; (2R)-3-Sulfolactate; S-(Hydroxymethyl)glutathione; (R)-(Homo)2-citrate; 2-Oxopimelate; 2-Oxosuberate; 7-Oxoheptanoic acid; 7-Mercaptoheptanoic acid; 7-Mercaptoheptanoylthreonine; (-)-threo-Iso(homo)2-citrate; (R)-(Homo)3-citrate; (-)-threo-Iso(homo)3-citrate; 5-Methyl-H4SPT; Tetrahydrosarcinapterin; Coenzyme F420-3; Coenzyme F420-1; Coenzyme F420-0; 7,8-Didemethyl-8-hydroxy-5-deazariboflavin; (2S)-Lactyl-2-diphospho-5'-guanosine; (2S)-2-Phospholactate; cis-(Homo)2-aconitate; cis-(Homo)3-aconitate; gamma-Glutamyltyramine; (5-Formylfuran-3-yl)methyl phosphate; [5-(Aminomethyl)furan-3-yl]methyl phosphate; [5-(Aminomethyl)furan-3-yl]methyl diphosphate; (4-{4-[2-(gamma-L-Glutamylamino)ethyl]phenoxymethyl}furan-2-yl)methanamine; 5-Amino-5-(4-hydroxybenzyl)-6-(D-ribitylimino)-5,6-dihydrouracil; Dehydro coenzyme F420-0; Enolpyruvoyl-2-diphospho-5'-guanosine

Modules complete in this genome:
* Serine biosynthesis, glycerate-3P => serine (M00020)

Related pathways:
* Glycolysis / Gluconeogenesis; Pentose phosphate pathway; Glycine, serine and threonine metabolism; Lysine biosynthesis; Glyoxylate and dicarboxylate metabolism; Riboflavin metabolism; Folate biosynthesis; Nitrogen metabolism; Sulfur metabolism
